Organism: Zea mays NC358
Source: MaizeGDB_E2P2_NC358 E2P2 pathway table (computationally predicted pathway/genome database)

Reaction steps:
1. L-serine <=> D-serine (EC 5.1.1.10, 5.1.1.18)
   enzyme: amino-acid racemase, encoded by Zm00037ab074410
2. D-serine => 2-aminoprop-2-enoate + H2O
   no enzyme is linked to this step in the database
3. 2-aminoprop-2-enoate => 2-iminopropanoate (spontaneous)
4. 2-iminopropanoate + H2O => pyruvate + ammonium (EC 3.5.99.10; spontaneous)
   enzyme: 2-iminobutanoate/2-iminopropanoate deaminase, encoded by Zm00037ab327120

Genes (2): Zm00037ab074410, Zm00037ab327120

The pathway described above is: D-serine metabolism

Identifier: PWY-6196
Synonyms: serine racemization; D serine biosynthesis
Pathway class: D-Amino Acid Degradation; Other Amino Acid Biosynthesis
Sub-pathways: D-serine degradation
Linked pathways: L-serine -> L-serine biosynthesis I
Evidence in the reference record: experimental
References: PMID 19249065

Summary (from the reference record of this pathway):
D-Amino acids are synthesized by amino acid racemases that catalyze the racemization of L- and D-amino acids, and a number of the enzymes such as alanine, aspartate, glutamate, serine, and phenylalanine racemase have been isolated and their genes cloned from microorganisms. Serine racemase is a unique enzyme discovered in eukaryotes, which requires pyridoxal 5-phosphate (PLP) as a coenzyme [PMID 19249065]. In plants, a number of D-amino acids such as D-alanine, D-aspartate, and D-glutamate were detected in pea seedlings barley grain, blossoms of hops and tobacco leaves.
